Organism: Arabidopsis thaliana
Source: MapMan bin assignment (PLAZA 5.0)

Genes assigned to this bin (1):
- EMB3119

MapMan bin: Photosynthesis > calvin cycle > ribose 5-phosphate isomerase
Identifier: 1.2.9
Parent bin: Photosynthesis > calvin cycle
